Target: Ugt1a6
Organism: Mus musculus (translated from human by orthology)
Evidence: text mining, prediction, high-throughput screens or automatic expansion of pathway diagrams; not curated as such by hand
Identifier: Q64435
Protein name: UDP-glucuronosyltransferase 1A6

Text-mined or predicted regulation:
Nr1i2 (Nuclear receptor subfamily 1 group I member 2) induces transcription of Ugt1a6 [GEREDB; PMID 14586772]
Transcription factors without a cited paper, each regulates transcription of Ugt1a6: Ctcf, Fos, Foxa1, Gata3, Stat1 [PAZAR, DoRothEA confidence D]; Ep300 [ENCODE-distal]